MapMan bin: Protein biosynthesis > ribosome biogenesis > large ribosomal subunit (LSU) > LSU proteome > component RPL10a
Species: Oryza sativa ssp. indica
Database: MapMan bin assignment (PLAZA 5.0)
Identifier: 17.1.2.1.10
Parent bin: Protein biosynthesis > ribosome biogenesis > large ribosomal subunit (LSU) > LSU proteome

Genes assigned to this bin (4):
- OsR498G0816605500.01
- OsR498G0203568300.01
- OsR498G0102379100.01
- OsR498G0816602500.01
